Pathway: Cyanoamino acid metabolism - Tenericutes bacterium MZ-XQ
KEGG pathway tbz00460
Organism: Tenericutes bacterium MZ-XQ (Prokaryotes > Bacteria > Mycoplasmatota > unclassified Tenericutes)
Genes are placed on KEGG's reference pathway by orthology. The organism may not use every step.
Class: Metabolism > Metabolism of other amino acids

[Reactions]
* L-Asparagine => L-Aspartate. L-Asparagine + H2O <=> L-Aspartate + Ammonia (R00485, EC 3.5.1.1). Catalysed by L-asparaginase: BK011_05300.
* 3-Cyano-L-alanine => gamma-Glutamyl-beta-cyanoalanine. 3-Cyano-L-alanine + L-Glutamate <=> gamma-Glutamyl-beta-cyanoalanine + H2O (R03970, EC 2.3.2.2). Catalysed by gamma-glutamyltranspeptidase / glutathione hydrolase: BK011_03500.
* 3-Aminopropiononitrile => gamma-Glutamyl-beta-aminopropiononitrile. 3-Aminopropiononitrile + L-Glutamate <=> gamma-Glutamyl-beta-aminopropiononitrile + H2O (R03971, EC 2.3.2.2). Catalysed by gamma-glutamyltranspeptidase / glutathione hydrolase: BK011_03500.
* Dhurrin => (S)-4-Hydroxymandelonitrile. Dhurrin + H2O <=> (S)-4-Hydroxymandelonitrile + beta-D-Glucose (R10035, EC 3.2.1.21). Catalysed by beta-glucosidase: BK011_00235, BK011_00800, BK011_09360.
* Glycine <=> L-Serine. 5,10-Methylenetetrahydrofolate + Glycine + H2O <=> Tetrahydrofolate + L-Serine (R00945, EC 2.1.2.1). Catalysed by glycine hydroxymethyltransferase: glyA (BK011_00855).
* Prunasin => Mandelonitrile. Prunasin + H2O <=> Mandelonitrile + D-Glucose (R02558, EC 3.2.1.21). Catalysed by beta-glucosidase: BK011_00235, BK011_00800, BK011_09360.
* Amygdalin => Prunasin. Prunasin + D-Glucose <=> Amygdalin + H2O (R02985, EC 3.2.1.21). Catalysed by beta-glucosidase: BK011_00235, BK011_00800, BK011_09360.
* Lotaustralin => (2R)-2-Hydroxy-2-methylbutanenitrile. Lotaustralin + H2O <=> (2R)-2-Hydroxy-2-methylbutanenitrile + beta-D-Glucose (R10039, EC 3.2.1.21). Catalysed by beta-glucosidase: BK011_00235, BK011_00800, BK011_09360.
* Linamarin => Acetone cyanohydrin. Linamarin + H2O <=> Acetone cyanohydrin + beta-D-Glucose (R10040, EC 3.2.1.21). Catalysed by beta-glucosidase: BK011_00235, BK011_00800, BK011_09360.
